Glycolate biosynthesis in Brevundimonas lenta

Class: Organic acid metabolism. Proteins placed by automatic annotation (unreviewed entries).

Sub-pathway: glycolate from 2-phosphoglycolate
Step 1 of 1: phosphoglycolate phosphatase (EC 3.1.3.18). Genes: GGR12_001989 (A0A7W6JDH7)
  2-phosphoglycolate + H2O = glycolate + phosphate [RHEA:14369]
